Polypeptide chain elongation in Octadecabacter ascidiaceicola

Class: Protein biosynthesis. Proteins placed by automatic annotation (unreviewed entries).

Other members. Genes: efp (OCA8868_01325, A0A238K2R7)
